Pathway: Glycolysis / Gluconeogenesis - Acidobacterium capsulatum
KEGG pathway aca00010
Organism: Acidobacterium capsulatum (Prokaryotes > Bacteria > Acidobacteriota > Acidobacterium)
Genes are placed on KEGG's reference pathway by orthology. The organism may not use every step.
Class: Metabolism > Carbohydrate metabolism

Glycolysis is the process of converting glucose into pyruvate and generating small amounts of ATP (energy) and NADH (reducing power). It is a central pathway that produces important precursor metabolites: six-carbon compounds of glucose-6P and fructose-6P and three-carbon compounds of glycerone-P, glyceraldehyde-3P, glycerate-3P, phosphoenolpyruvate, and pyruvate. Acetyl-CoA, another important precursor metabolite, is produced by oxidative decarboxylation of pyruvate. When the enzyme genes of this pathway are examined in completely sequenced genomes, the reaction steps of three-carbon compounds from glycerone-P to pyruvate form a conserved core module, which is found in almost all organisms and which sometimes contains operon structures in bacterial genomes. Gluconeogenesis is a synthesis pathway of glucose from noncarbohydrate precursors. It is essentially a reversal of glycolysis with minor variations of alternative paths.

## Glycolysis, core module involving three-carbon compounds (module M00002, complete in this genome)
Step 1: Glycerone phosphate <=> D-Glyceraldehyde 3-phosphate. D-Glyceraldehyde 3-phosphate <=> Glycerone phosphate (R01015, EC 5.3.1.1). Catalysed by triosephosphate isomerase (TIM): tpiA (ACP_0634).
Step 2: D-Glyceraldehyde 3-phosphate <=> 3-Phospho-D-glyceroyl phosphate. D-Glyceraldehyde 3-phosphate + Orthophosphate + NAD+ <=> 3-Phospho-D-glyceroyl phosphate + NADH + H+ (R01061, EC 1.2.1.12). Catalysed by glyceraldehyde 3-phosphate dehydrogenase (phosphorylating): gap (ACP_0629).
Step 3: 3-Phospho-D-glyceroyl phosphate <=> 3-Phospho-D-glycerate. ATP + 3-Phospho-D-glycerate <=> ADP + 3-Phospho-D-glyceroyl phosphate (R01512, EC 2.7.2.3). Catalysed by phosphoglycerate kinase: pgk (ACP_0631).
Step 4: 3-Phospho-D-glycerate <=> 2-Phospho-D-glycerate. 2-Phospho-D-glycerate <=> 3-Phospho-D-glycerate (R01518, EC 5.4.2.12). Catalysed by 2,3-bisphosphoglycerate-independent phosphoglycerate mutase: gpmI (ACP_0302).
Step 5: 2-Phospho-D-glycerate <=> Phosphoenolpyruvate. 2-Phospho-D-glycerate <=> Phosphoenolpyruvate + H2O (R00658, EC 4.2.1.11). Catalysed by enolase 1/2/3: eno (ACP_0300).
Step 6: Phosphoenolpyruvate => Pyruvate. ATP + Pyruvate <=> ADP + Phosphoenolpyruvate (R00200, EC 2.7.1.40). Catalysed by pyruvate kinase: pyk (ACP_1882).

## Pyruvate oxidation, pyruvate => acetyl-CoA (module M00307, complete in this genome)
Step 1: Pyruvate + Thiamin diphosphate => 2-(alpha-Hydroxyethyl)thiamine diphosphate. Pyruvate + Thiamin diphosphate <=> 2-(alpha-Hydroxyethyl)thiamine diphosphate + CO2 (R00014, EC 1.2.4.1). Catalysed by pyruvate dehydrogenase E1 component: ACP_0355.
Step 2: 2-(alpha-Hydroxyethyl)thiamine diphosphate + Enzyme N6-(lipoyl)lysine <=> [Dihydrolipoyllysine-residue acetyltransferase] S-acetyldihydrolipoyllysine + Thiamin diphosphate (R03270, EC 1.2.4.1). Catalysed by pyruvate dehydrogenase E1 component: ACP_0355.
Step 3: [Dihydrolipoyllysine-residue acetyltransferase] S-acetyldihydrolipoyllysine <=> Acetyl-CoA + Enzyme N6-(dihydrolipoyl)lysine. Acetyl-CoA + Enzyme N6-(dihydrolipoyl)lysine <=> CoA + [Dihydrolipoyllysine-residue acetyltransferase] S-acetyldihydrolipoyllysine (R02569, EC 2.3.1.12). Catalysed by pyruvate dehydrogenase E2 component (dihydrolipoyllysine-residue acetyltransferase): ACP_2354.
- Alternative to steps 1-3: Pyruvate => Acetyl-CoA. Pyruvate + CoA + NAD+ <=> Acetyl-CoA + CO2 + NADH + H+ (R00209, EC 1.2.1.104). Catalysed by pyruvate dehydrogenase E1 component: ACP_0355; dihydrolipoyl dehydrogenase: lpdA (ACP_2857); pyruvate dehydrogenase E2 component (dihydrolipoyllysine-residue acetyltransferase): ACP_2354. Alternatively: 2 Reduced ferredoxin + Acetyl-CoA + CO2 + 2 H+ <=> 2 Oxidized ferredoxin + Pyruvate + CoA (R01196, EC 1.2.7.1, 1.2.7.11). Catalysed by 2-oxoglutarate/2-oxoacid ferredoxin oxidoreductase subunit alpha: ACP_0328; 2-oxoglutarate/2-oxoacid ferredoxin oxidoreductase subunit beta: ACP_0329; pyruvate-ferredoxin/flavodoxin oxidoreductase: ACP_2686. Alternatively: Pyruvate + CoA + Oxidized flavodoxin <=> Acetyl-CoA + CO2 + Reduced flavodoxin (R10866, EC 1.2.8.1). Catalysed by pyruvate-ferredoxin/flavodoxin oxidoreductase: ACP_2686.
Step 4: Enzyme N6-(dihydrolipoyl)lysine <=> Enzyme N6-(lipoyl)lysine. Enzyme N6-(dihydrolipoyl)lysine + NAD+ <=> Enzyme N6-(lipoyl)lysine + NADH + H+ (R07618, EC 1.8.1.4). Catalysed by dihydrolipoyl dehydrogenase: lpdA.

## Glycolysis (Embden-Meyerhof pathway), glucose => pyruvate (module M00001, partly present)
Step 1: alpha-D-Glucose => alpha-D-Glucose 6-phosphate. ATP + alpha-D-Glucose <=> ADP + alpha-D-Glucose 6-phosphate (R01786, EC 2.7.1.2). Catalysed by glucokinase: glk (ACP_2282), ACP_2379; glucokinase: glcK (ACP_0788). Alternatively: Polyphosphate + alpha-D-Glucose <=> Polyphosphate + alpha-D-Glucose 6-phosphate (R02189, EC 2.7.1.63). Catalysed by polyphosphate glucokinase: ACP_0683.
Step 2: alpha-D-Glucose 6-phosphate <=> D-Fructose 6-phosphate (R13199, EC 5.3.1.9). Catalysed by glucose-6-phosphate isomerase: pgi (ACP_1037).
Step 3: D-Fructose 6-phosphate => D-Fructose 1,6-bisphosphate. ATP + D-Fructose 6-phosphate <=> ADP + D-Fructose 1,6-bisphosphate (R00756, EC 2.7.1.11). Catalysed by ATP-dependent phosphofructokinase / diphosphate-dependent phosphofructokinase: pfkA1 (ACP_0125).
Step 4: D-Fructose 1,6-bisphosphate <=> Glycerone phosphate + D-Glyceraldehyde 3-phosphate. Reaction R01068. No gene is listed for this step.
Step 5: Glycerone phosphate <=> D-Glyceraldehyde 3-phosphate. Reaction R01015 (tpiA), as in step 1 of module M00002.
Step 6: D-Glyceraldehyde 3-phosphate <=> 3-Phospho-D-glyceroyl phosphate. Reaction R01061 (gap), as in step 2 of module M00002.
Step 7: 3-Phospho-D-glyceroyl phosphate <=> 3-Phospho-D-glycerate. Reaction R01512 (pgk), as in step 3 of module M00002.
Step 8: 3-Phospho-D-glycerate <=> 2-Phospho-D-glycerate. Reaction R01518 (gpmI), as in step 4 of module M00002.
Step 9: 2-Phospho-D-glycerate <=> Phosphoenolpyruvate. Reaction R00658 (eno), as in step 5 of module M00002.
Step 10: Phosphoenolpyruvate => Pyruvate. Reaction R00200 (pyk), as in step 6 of module M00002.

## Further reactions
- Oxaloacetate => Phosphoenolpyruvate. ATP + Oxaloacetate <=> ADP + Phosphoenolpyruvate + CO2 (R00341, EC 4.1.1.49). Catalysed by phosphoenolpyruvate carboxykinase (ATP): pckA (ACP_2868).
- alpha-D-Glucose <=> beta-D-Glucose (R01602, EC 5.1.3.3). Catalysed by aldose 1-epimerase: ACP_0795, ACP_2795.
- beta-D-Glucose => beta-D-Glucose 6-phosphate. ATP + beta-D-Glucose <=> ADP + beta-D-Glucose 6-phosphate (R01600, EC 2.7.1.2). Catalysed by glucokinase: glk, ACP_2379; glucokinase: glcK.
- beta-D-Glucose => beta-D-Glucose 6-phosphate. Polyphosphate + beta-D-Glucose <=> Polyphosphate + beta-D-Glucose 6-phosphate (R02187, EC 2.7.1.63). Catalysed by polyphosphate glucokinase: ACP_0683.
- alpha-D-Glucose 6-phosphate <=> beta-D-Glucose 6-phosphate (R02739, EC 5.1.3.15, 5.3.1.9). Catalysed by glucose-6-phosphate 1-epimerase: ACP_1123; glucose-6-phosphate isomerase: pgi.
- alpha-D-Glucose 6-phosphate <=> beta-D-Fructose 6-phosphate (R02740, EC 5.3.1.9). Catalysed by glucose-6-phosphate isomerase: pgi.
- D-Fructose 6-phosphate <=> D-Fructose 1,6-bisphosphate. Diphosphate + D-Fructose 6-phosphate <=> Orthophosphate + D-Fructose 1,6-bisphosphate (R00764, EC 2.7.1.90). Catalysed by ATP-dependent phosphofructokinase / diphosphate-dependent phosphofructokinase: pfkA1.
- Acetate => Acetyl-CoA. ATP + Acetate + CoA <=> AMP + Diphosphate + Acetyl-CoA (R00235, EC 6.2.1.1). Catalysed by acetyl-CoA synthetase: acsA (ACP_2811).
- Acetaldehyde <=> Acetate. Acetaldehyde + NAD+ + H2O <=> Acetate + NADH + H+ (R00710, EC 1.2.1.3). Catalysed by aldehyde dehydrogenase (NAD+): ACP_3483.
- Ethanol <=> Acetaldehyde. Ethanol + NADP+ <=> Acetaldehyde + NADPH + H+ (R00746, EC 1.1.1.2). Catalysed by alcohol dehydrogenase (NADP+): ACP_0203, ACP_1764.
- Ethanol <=> Acetaldehyde. Ethanol + NAD+ <=> Acetaldehyde + NADH + H+ (R00754, EC 1.1.1.1). Catalysed by alcohol dehydrogenase, propanol-preferring: ACP_0589, adh (ACP_3493).

## Compounds on the reference map, across all species
Pyruvate; Acetyl-CoA; D-Glucose; Acetate; Oxaloacetate; Thiamin diphosphate; Phosphoenolpyruvate; Acetaldehyde; D-Fructose 6-phosphate; D-Glucose 1-phosphate; Glycerone phosphate; D-Glyceraldehyde 3-phosphate; (S)-Lactate; 3-Phospho-D-glycerate; beta-D-Glucose; 3-Phospho-D-glyceroyl phosphate; alpha-D-Glucose; D-Fructose 1,6-bisphosphate; Ethanol; 2-Phospho-D-glycerate; alpha-D-Glucose 6-phosphate; 2,3-Bisphospho-D-glycerate; beta-D-Glucose 6-phosphate; Salicin; 2-(alpha-Hydroxyethyl)thiamine diphosphate; Arbutin; Arbutin 6-phosphate; Salicin 6-phosphate; Enzyme N6-(lipoyl)lysine; Enzyme N6-(dihydrolipoyl)lysine; [Dihydrolipoyllysine-residue acetyltransferase] S-acetyldihydrolipoyllysine

## Modules complete in this genome
- Glycolysis, core module involving three-carbon compounds (M00002)
- Pyruvate oxidation, pyruvate => acetyl-CoA (M00307)

## Related pathways
- Citrate cycle (TCA cycle); Pentose phosphate pathway; Starch and sucrose metabolism; Pyruvate metabolism; Propanoate metabolism
